Pathway: Cyanoamino acid metabolism - Thermoleptolyngbya sichuanensis
KEGG pathway theu00460
Organism: Thermoleptolyngbya sichuanensis (Prokaryotes > Bacteria > Cyanobacteriota > Thermoleptolyngbya)
The steps and any description are KEGG's general ones. This genome's genes are matched to them by orthology.
Class: Metabolism > Metabolism of other amino acids

Reactions
  Formamide => Ammonia. Formamide + H2O <=> Formate + Ammonia (R00524, EC 3.5.1.49). Catalysed by formamidase: HPC62_22770.
  alpha-Aminopropiononitrile => Alanine. alpha-Aminopropiononitrile + 2 H2O <=> Alanine + Ammonia (R03542, EC 3.5.5.1). Catalysed by nitrilase: HPC62_07510.
  gamma-Amino-gamma-cyanobutanoate => Glutamate. gamma-Amino-gamma-cyanobutanoate + 2 H2O <=> Glutamate + Ammonia (R01887, EC 3.5.5.1). Catalysed by nitrilase: HPC62_07510.
  L-Asparagine => L-Aspartate. L-Asparagine + H2O <=> L-Aspartate + Ammonia (R00485, EC 3.5.1.1). Catalysed by L-asparaginase: HPC62_13165; L-asparaginase / beta-aspartyl-peptidase: HPC62_20040.
  3-Cyano-L-alanine => gamma-Glutamyl-beta-cyanoalanine. 3-Cyano-L-alanine + L-Glutamate <=> gamma-Glutamyl-beta-cyanoalanine + H2O (R03970, EC 2.3.2.2). Catalysed by gamma-glutamyltranspeptidase / glutathione hydrolase: ggt (HPC62_06000), HPC62_10365.
  3-Aminopropiononitrile => gamma-Glutamyl-beta-aminopropiononitrile. 3-Aminopropiononitrile + L-Glutamate <=> gamma-Glutamyl-beta-aminopropiononitrile + H2O (R03971, EC 2.3.2.2). Catalysed by gamma-glutamyltranspeptidase / glutathione hydrolase: ggt, HPC62_10365.
  Dhurrin => (S)-4-Hydroxymandelonitrile. Dhurrin + H2O <=> (S)-4-Hydroxymandelonitrile + beta-D-Glucose (R10035, EC 3.2.1.21). Catalysed by beta-glucosidase: HPC62_07030; beta-glucosidase: HPC62_00880.
  Glycine <=> L-Serine. 5,10-Methylenetetrahydrofolate + Glycine + H2O <=> Tetrahydrofolate + L-Serine (R00945, EC 2.1.2.1). Catalysed by glycine hydroxymethyltransferase: HPC62_00945.
  Prunasin => Mandelonitrile. Prunasin + H2O <=> Mandelonitrile + D-Glucose (R02558, EC 3.2.1.21). Catalysed by beta-glucosidase: HPC62_07030; beta-glucosidase: HPC62_00880.
  Amygdalin => Prunasin. Prunasin + D-Glucose <=> Amygdalin + H2O (R02985, EC 3.2.1.21). Catalysed by beta-glucosidase: HPC62_07030; beta-glucosidase: HPC62_00880.
  Lotaustralin => (2R)-2-Hydroxy-2-methylbutanenitrile. Lotaustralin + H2O <=> (2R)-2-Hydroxy-2-methylbutanenitrile + beta-D-Glucose (R10039, EC 3.2.1.21). Catalysed by beta-glucosidase: HPC62_07030; beta-glucosidase: HPC62_00880.
  Linamarin => Acetone cyanohydrin. Linamarin + H2O <=> Acetone cyanohydrin + beta-D-Glucose (R10040, EC 3.2.1.21). Catalysed by beta-glucosidase: HPC62_07030; beta-glucosidase: HPC62_00880.
